AGORA2 Alistipes onderdonkii ERR1022461: Histidine metabolism
Organism: Alistipes onderdonkii ERR1022461
13 reactions and 12 genes.

reaction | equation | compartment | EC | gene rule | PMID
ATP phosphoribosyltransferase | ATP + 5-Phospho-alpha-D-ribose 1-diphosphate -> Diphosphate + 1-(5-Phosphoribosyl)-ATP | cytosol | 2.4.2.17 | ERR1022461.contigs.RAST.CDS.214 | -
phosphoribosyl-ATP pyrophosphatase | Water + 1-(5-Phosphoribosyl)-ATP -> proton + Diphosphate + 1-(5-Phosphoribosyl)-AMP | cytosol | 3.6.1.31 | ERR1022461.contigs.RAST.CDS.207 and ERR1022461.contigs.RAST.CDS.207 | -
phosphoribosyl-AMP cyclohydrolase | Water + 1-(5-Phosphoribosyl)-AMP -> 1-(5-Phosphoribosyl)-5-[(5-phosphoribosylamino)methylideneamino]imidazole-4-carboxamide | cytosol | 3.5.4.19 | ERR1022461.contigs.RAST.CDS.207 and ERR1022461.contigs.RAST.CDS.207 | -
1-(5-phosphoribosyl)-5-[(5-phosphoribosylamino)methylideneamino)imidazole-4-carboxamide isomerase | 1-(5-Phosphoribosyl)-5-[(5-phosphoribosylamino)methylideneamino]imidazole-4-carboxamide <-> 5-[(5-phospho-1-deoxyribulos-1-ylamino)methylideneamino]-1-(5-phosphoribosyl)imidazole-4-carboxamide | cytosol | 5.3.1.16 | ERR1022461.contigs.RAST.CDS.209 | -
Imidazole-glycerol-3-phosphate synthase | L-glutamine + 5-[(5-phospho-1-deoxyribulos-1-ylamino)methylideneamino]-1-(5-phosphoribosyl)imidazole-4-carboxamide -> 5-Amino-1-(5-Phospho-D-ribosyl)imidazole-4-carboxamide + D-erythro-1-(Imidazol-4-yl)glycerol 3-phosphate + L-glutamate + proton | cytosol | 2.4.2.- | ERR1022461.contigs.RAST.CDS.210 and ERR1022461.contigs.RAST.CDS.208 | -
imidazoleglycerol-phosphate dehydratase | D-erythro-1-(Imidazol-4-yl)glycerol 3-phosphate -> Water + 3-(Imidazol-4-yl)-2-oxopropyl phosphate | cytosol | 4.2.1.19 | ERR1022461.contigs.RAST.CDS.211 | -
Histidinol-phosphate aminotransferase (EC 2.6.1.9) | 2-Oxoglutarate + L-Histidinol phosphate <-> L-glutamate + 3-(Imidazol-4-yl)-2-oxopropyl phosphate | cytosol | 2.6.1.9 | ERR1022461.contigs.RAST.CDS.212 and unknown gene | -
histidinol-phosphatase | Water + L-Histidinol phosphate -> L-Histidinol + hydrogenphosphate | cytosol | 3.1.3.15 | ERR1022461.contigs.RAST.CDS.211 | -
L-histidinol:NAD+ oxidoreductase | L-Histidinol + Nicotinamide adenine dinucleotide <-> proton + L-Histidinal + Nicotinamide adenine dinucleotide - reduced | cytosol | - | ERR1022461.contigs.RAST.CDS.213 | -
L-histidinal:NAD+ oxidoreductase | Water + L-Histidinal + Nicotinamide adenine dinucleotide -> 2 proton + L-histidine + Nicotinamide adenine dinucleotide - reduced | cytosol | - | ERR1022461.contigs.RAST.CDS.213 | -
Histidase | L-histidine -> Ammonium + Urocanate | cytosol | 4.3.1.3 | ERR1022461.contigs.RAST.CDS.1314 or ERR1022461.contigs.RAST.CDS.742 | -
Urocanase | Water + Urocanate -> 4-Imidazolone-5-propanoate | cytosol | 4.2.1.49 | ERR1022461.contigs.RAST.CDS.741 | -
Imidazolonepropionase | 4-Imidazolone-5-propanoate + Water -> N-Formimidoyl-L-glutamate + proton | cytosol | 3.5.2.7 | ERR1022461.contigs.RAST.CDS.743 | -